Valine, leucine, and isoleucine metabolism in Mycobacterium wolinskyi ATCC 700010
Subsystem of EMBL GEMs Mycobacterium wolinskyi ATCC 700010, a genome-scale metabolic model of Mycobacterium wolinskyi ATCC 700010. It holds 19 reactions and 24 genes.
The model file names no subsystems; reactions are grouped by the subsystem or pathway that their identifiers have in BiGG, VMH, KEGG or MetaCyc, so a group may be only a fragment of its pathway.

- H2O + (S)-3-Hydroxyisobutyryl-CoA → CoA + H+ + 3-Hydroxy-2-methylpropanoate in the cytosol. 3-hydroxyisobutyryl-CoA hydrolase (EC 3.1.2.4), no gene assigned.
- NAD+ + 3-Hydroxy-2-methylpropanoate → H+ + NADH + (S)-Methylmalonate semialdehyde in the cytosol. 3-hydroxyisobutyrate dehydrogenase (EC 1.1.1.35), encoded by WP_085143872.1 or WP_085146571.1.
- H+ + 2 Pyruvate → (S)-2-Acetolactate + CO2 in the cytosol. Acetolactate synthase (EC 2.2.1.6), encoded by WP_085150082.1 or (WP_067854015.1 and WP_085145249.1) or (WP_085145249.1 and WP_085149023.1).
- O2 + 2 Isobutyryl-CoA → 2 H2O + 2 2-Methylprop-2-enoyl-CoA in the cytosol. Acyl CoA dehydrogenase  isobutyryl CoA (EC 1.3.99.2), encoded by WP_085143686.1 or WP_085145804.1.
- (R)-2,3-Dihydroxy-3-methylbutanoate → 3-Methyl-2-oxobutanoate + H2O in the cytosol. Dihydroxy-acid dehydratase (2,3-dihydroxy-3-methylbutanoate) (EC 4.2.1.9), encoded by WP_067848657.1 or WP_085143960.1 or WP_085145790.1 or WP_085147383.1.
- 3-Methyl-2-oxobutanoate + Acetyl-CoA + H2O → 3-Carboxy-3-hydroxy-4-methylpentanoate + CoA + H+ in the cytosol. 2-isopropylmalate synthase (EC 2.3.3.13), encoded by WP_085143059.1 or WP_085145573.1.
- 2-Isopropylmaleate + H2O ⇌ 3-Carboxy-3-hydroxy-4-methylpentanoate in the cytosol. 2-isopropylmalate hydratase (EC 4.2.1.33), encoded by WP_067854088.1 and WP_067854092.1.
- H2O + NAD+ + L-Valine ⇌ 3-Methyl-2-oxobutanoate + H+ + NADH + Ammonium in the cytosol. Valine dehydrogenase (EC 1.4.1.23, 1.4.1.9), encoded by WP_085143465.1.
- 2-Oxoglutarate + L-Valine ⇌ 3-Methyl-2-oxobutanoate + L-Glutamate in the cytosol. Valine transaminase (EC 2.6.1.6), encoded by WP_085145739.1 or WP_085149202.1.
- 2-Oxoglutarate + L-Isoleucine ⇌ (S)-3-Methyl-2-oxopentanoate + L-Glutamate in the cytosol. Isoleucine transaminase (EC 2.6.1.42), encoded by WP_085145739.1 or WP_085149202.1.
- 2-Oxoglutarate + L-Leucine ⇌ 4-Methyl-2-oxopentanoate + L-Glutamate in the cytosol. Leucine transaminase (EC 2.6.1.67), encoded by WP_085145739.1 or WP_085149202.1.
- H2O + L-Leucine + NAD+ ⇌ 4-Methyl-2-oxopentanoate + H+ + NADH + Ammonium in the cytosol. L leucine dehydrogenase (EC 1.4.1.9), encoded by WP_085143465.1.
- 3-Carboxy-2-hydroxy-4-methylpentanoate + NAD+ → 3-Carboxy-4-methyl-2-oxopentanoate + H+ + NADH in the cytosol. 3-isopropylmalate dehydrogenase (EC 1.1.1.85), encoded by WP_085145268.1.
- 3-Carboxy-4-methyl-2-oxopentanoate + H+ → 4-Methyl-2-oxopentanoate + CO2 in the cytosol. 2-Oxo-4-methyl-3-carboxypentanoate decarboxylation (EC 1.1.1.85), spontaneous (no gene).
- 3-Carboxy-2-hydroxy-4-methylpentanoate ⇌ 2-Isopropylmaleate + H2O in the cytosol. 3-isopropylmalate dehydratase (EC 4.2.1.33), encoded by WP_067854088.1 and WP_067854092.1.
- L-Threonine → 2-Oxobutanoate + Ammonium in the cytosol. L-threonine deaminase (EC 4.3.1.19), encoded by WP_067845439.1 or WP_085150487.1 or WP_085150710.1.
- 2-Oxobutanoate + H+ + Pyruvate → (S)-2-Aceto-2-hydroxybutanoate + CO2 in the cytosol. 2-aceto-2-hydroxybutanoate synthase (EC 2.2.1.6), no gene assigned.
- (S)-2-Aceto-2-hydroxybutanoate + H+ + NADPH ⇌ (R)-2,3-Dihydroxy-3-methylpentanoate + NADP+ in the cytosol. Ketol-acid reductoisomerase (2-Acetolactate) (EC 1.1.1.86), encoded by WP_067854021.1.
- (R)-2,3-Dihydroxy-3-methylpentanoate → (S)-3-Methyl-2-oxopentanoate + H2O in the cytosol. Dihydroxy-acid dehydratase (2,3-dihydroxy-3-methylpentanoate) (EC 4.2.1.9), encoded by WP_085143960.1 or WP_085145790.1 or WP_085147383.1.

Genes: WP_085150082.1, WP_067854015.1, WP_085145249.1, WP_085149023.1, WP_085143686.1, WP_085145804.1, WP_067848657.1, WP_085143960.1, WP_085145790.1, WP_085147383.1, WP_085143872.1, WP_085146571.1, WP_085145739.1, WP_085149202.1, WP_085145268.1, WP_067854088.1, WP_067854092.1, WP_085143059.1, WP_085145573.1, WP_067854021.1, WP_085143465.1, WP_067845439.1, WP_085150487.1, WP_085150710.1